# FoxO signaling pathway - Mizuhopecten yessoensis (Yesso scallop)
KEGG pathway myi04068
Organism: Mizuhopecten yessoensis (Yesso scallop) (Eukaryotes > Animals > other Protostomes > Mollusks)
Genes are placed on KEGG's reference pathway by orthology. The organism may not use every step.
Class: Environmental Information Processing > Signal transduction

The forkhead box O (FOXO) family of transcription factors regulates the expression of genes in cellular physiological events including apoptosis, cell-cycle control, glucose metabolism, oxidative stress resistance, and longevity. A central regulatory mechanism of FOXO proteins is phosphorylation by the serine-threonine kinase Akt/protein kinase B (Akt/PKB), downstream of phosphatidylinositol 3-kinase (PI3K), in response to insulin or several growth factors. Phosphorylation at three conserved residues results in the export of FOXO proteins from the nucleus to the cytoplasm, thereby decreasing expression of FOXO target genes. In contrast, the stress-activated c-Jun N-terminal kinase (JNK) and the energy sensing AMP-activated protein kinase (AMPK), upon oxidative and nutrient stress stimuli phosphorylate and activate FoxOs. Aside from PKB, JNK and AMPK, FOXOs are regulated by multiple players through several post-translational modifications, including phosphorylation, but also acetylation, methylation and ubiquitylation.

Interactions and regulation (reference wiring, genes placed by orthology):
* ADP activates 110444656 [STK11]/110454541 [STK11].
* 110444656 [STK11]/110454541 [STK11] activates 110449031 [PRKAA] group (110449031 [PRKAA], 110452686 [PRKAB], 110460848 [PRKAG], 110460392 [PRKAG]) and 110465698 [FOXO3] by phosphorylation.
* 110449031 [PRKAA] group activates 110465698 [FOXO3] by phosphorylation.
* AMP activates 110444656 [STK11]/110454541 [STK11].
* 110446103 [JNK]/110447984 [JNK] activates 110465698 [FOXO3] by phosphorylation.
* 110464040 [NLK] inhibits 110465698 [FOXO3] by phosphorylation.
* 110460214 [HOMER] indirectly activates 110459779 [PIK3CA_B_D] group (110459779 [PIK3CA_B_D], 110446142 [PIK3CA_B_D], 110448330 [PIK3R1_2_3], 110445965 [PIK3R1_2_3]).
* 110459779 [PIK3CA_B_D] group activates Phosphatidylinositol-3,4,5-trisphosphate.
* Phosphatidylinositol-3,4,5-trisphosphate activates 110450565 [PDPK1].
* 110450565 [PDPK1] activates 110456994 [IKBKA], 110459812 [AKT] and 110455794 [SGK3] by phosphorylation.
* 110455794 [SGK3] inhibits 110465698 [FOXO3] by phosphorylation.
* 110459812 [AKT] activates 110456994 [IKBKA] by phosphorylation.
* 110459812 [AKT] inhibits 110465698 [FOXO3] by phosphorylation.
* 110456994 [IKBKA] inhibits 110465698 [FOXO3] by phosphorylation.
* 110456994 [IKBKA] inhibits 110464227 [PTEN].
* 110464227 [PTEN] inhibits Phosphatidylinositol-3,4,5-trisphosphate by dephosphorylation.
* 110464153 [IRS1] activates 110459779 [PIK3CA_B_D] group.
* 110452642 [P38] activates 110465698 [FOXO3] by phosphorylation.
* 110446820 [CDK2] inhibits 110465698 [FOXO3] by phosphorylation.
* 110444841 [PRMT1]/110445497 [PRMT1] activates 110465698 [FOXO3] by methylation.
* 110453660 [USP7] inhibits 110465698 [FOXO3].
* 110465698 [FOXO3] induces expression of 110443637 [CCNB2]/110441995 [CCNB3], 110454764 [CCND2], 110446766 [CDKN1B], 110442904 [PLK1]/110466099 [PLK2]/110445780 [PLK4], 110452492 [GADD45] group (110452492 [GADD45], 110452494 [GADD45], 110452515 [GADD45], 110452516 [GADD45], 110452553 [GADD45]), 110463627 [TNFSF6], 110441554 [TNFSF10] group (110441554 [TNFSF10], 110446213 [TNFSF10], 110446215 [TNFSF10], 110457301 [TNFSF10], 110446214 [TNFSF10]), 110457227 [BNIP3], 110455652 [ATG12], 110464776 [GABARAP]/110462940 [GABARAP], 110450693 [katE]/110450694 [katE], 110454894 [SOD2]/110461622 [SOD2], 110451548 [ATM], 110440237 [pckA]/110448199 [pckA], 110445661 [G6PC] and 110443429 [FBXO25_32]/110454546 [FBXO25_32].
* 110442986 [EGFR] activates 110454140 [GRB2]/110454146 [GRB2]/110454153 [GRB2].
* 110454140 [GRB2]/110454146 [GRB2]/110454153 [GRB2] activates 110447714 [SOS].
* 110447714 [SOS] activates 110445501 [KRAS].
* 110445501 [KRAS] activates 110443412 [BRAF].
* 110443412 [BRAF] activates 110462626 [MAP2K1] by phosphorylation.
* 110462626 [MAP2K1] activates 110461316 [ERK] by phosphorylation.
* 110461316 [ERK] inhibits 110465698 [FOXO3] by phosphorylation.

Genes:
* 110458522: TGF-beta receptor type-1-like [K04674; EC 2.7.11.30]
* 110466964: mothers against decapentaplegic homolog 4-like isoform X1 [K04501]
* 110444656: serine/threonine-protein kinase STK11-like [K07298; EC 2.7.11.1]
* 110454541: serine/threonine-protein kinase stk11-like [K07298; EC 2.7.11.1]
* 110449031: 5'-AMP-activated protein kinase catalytic subunit alpha-2-like isoform X1 [K07198; EC 2.7.11.31]
* 110452686: 5'-AMP-activated protein kinase subunit beta-2-like isoform X1 [K07199]
* 110460848: 5'-AMP-activated protein kinase subunit gamma-2-like isoform X1 [K07200]
* 110460392: 5'-AMP-activated protein kinase subunit gamma-2-like [K07200]
* 110464040: serine/threonine-protein kinase NLK-like isoform X1 [K04468; EC 2.7.11.24]
* 110466582: S-phase kinase-associated protein 2-like [K03875]
* 110461843: CREB-binding protein-like isoform X1 [K04498; EC 2.3.1.48]
* 110460060: NAD-dependent protein deacetylase sirtuin-1-like isoform X1 [K11411; EC 2.3.1.286]
* 110453660: ubiquitin carboxyl-terminal hydrolase 7-like isoform X1 [K11838; EC 3.4.19.12]
* 110446103: stress-activated protein kinase JNK-like [K04440; EC 2.7.11.24]
* 110447984: stress-activated protein kinase JNK-like [K04440; EC 2.7.11.24]
* 110464153: insulin receptor substrate 1-like [K16172]
* 110459779: phosphatidylinositol 4,5-bisphosphate 3-kinase catalytic subunit alpha isoform-like [K00922; EC 2.7.1.153]
* 110446142: phosphatidylinositol 4,5-bisphosphate 3-kinase catalytic subunit delta isoform-like [K00922; EC 2.7.1.153]
* 110448330: phosphatidylinositol 3-kinase regulatory subunit alpha-like [K02649]
* 110445965: phosphatidylinositol 3-kinase regulatory subunit gamma-like [K02649]
* 110450565: 3-phosphoinositide-dependent protein kinase 1-like [K06276; EC 2.7.11.1]
* 110456994: inhibitor of nuclear factor kappa-B kinase subunit alpha-like [K04467; EC 2.7.11.10]
* 110464227: phosphatidylinositol 3,4,5-trisphosphate 3-phosphatase and dual-specificity protein phosphatase PTEN-like [K01110; EC 3.1.3.16, 3.1.3.48, 3.1.3.67]
* 110459812: RAC-beta serine/threonine-protein kinase B-like isoform X1 [K04456; EC 2.7.11.1]
* 110455794: serine/threonine-protein kinase Sgk1-like isoform X1 [K13304; EC 2.7.11.1]
* 110465698: forkhead box protein O-like [K09408]
* 110460214: homer protein homolog 2-like isoform X1 [K15010]
* 110442986: epidermal growth factor receptor-like isoform X1 [K04361; EC 2.7.10.1]
* 110454140: growth factor receptor-bound protein 2-like [K04364]
* 110454146: protein enhancer of sevenless 2B-like [K04364]
* 110454153: growth factor receptor-bound protein 2-like [K04364]
* 110447714: son of sevenless homolog 2-like [K03099]
* 110445501: GTPase HRas [K07827]
* 110443412: serine/threonine-protein kinase B-raf-like isoform X1 [K04365; EC 2.7.11.1]
* 110462626: dual specificity mitogen-activated protein kinase kinase 1-like isoform X1 [K04368; EC 2.7.12.2]
* 110461316: mitogen-activated protein kinase 1-like [K04371; EC 2.7.11.24]
* 110452642: mitogen-activated protein kinase 14-like [K04441; EC 2.7.11.24]
* 110446820: cyclin-dependent kinase 2-like isoform X1 [K02206; EC 2.7.11.22]
* 110444841: protein arginine N-methyltransferase 1-like [K11434; EC 2.1.1.319]
* 110445497: protein arginine N-methyltransferase 1-like isoform X1 [K11434; EC 2.1.1.319]
* 110457028: forkhead box protein G1-like [K09385]
* 110443637: G2/mitotic-specific cyclin-B-like [K21770]
* 110441995: G2/mitotic-specific cyclin-B3-like [K21771]
* 110454764: G1/S-specific cyclin-D2-like [K10151]
* 110446766: uncharacterized protein LOC110446766 [K06624]
* 110442904: serine/threonine-protein kinase PLK1-like isoform X1 [K06631; EC 2.7.11.21]
* 110466099: serine/threonine-protein kinase PLK1-like [K08861; EC 2.7.11.21]
* 110445780: serine/threonine-protein kinase PLK4-like isoform X1 [K08863; EC 2.7.11.21]
* 110452492: growth arrest and DNA damage-inducible protein GADD45 alpha-like [K04402]
* 110452494: growth arrest and DNA damage-inducible protein GADD45 alpha-like [K04402]
* 110452515: uncharacterized protein LOC110452515 [K04402]
* 110452516: growth arrest and DNA damage-inducible protein GADD45 beta-like [K04402]
* 110452553: growth arrest and DNA damage-inducible protein GADD45 alpha-like [K04402]
* 110463627: tumor necrosis factor ligand superfamily member 10-like [K04389]
* 110441554: tumor necrosis factor ligand superfamily member 10-like [K04721]
* 110446213: uncharacterized protein LOC110446213 [K04721]
* 110446215: tumor necrosis factor ligand superfamily member 6-like [K04721]
* 110457301: uncharacterized protein LOC110457301 [K04721]
* 110446214: uncharacterized protein LOC110446214 [K04721]
* 110457227: BCL2/adenovirus E1B 19 kDa protein-interacting protein 3-like [K15464]
* 110455652: ubiquitin-like protein ATG12 [K08336]
* 110464776: gamma-aminobutyric acid receptor-associated protein-like 2 [K08341]
* 110462940: gamma-aminobutyric acid receptor-associated protein [K08341]
* 110450693: catalase-like [K03781; EC 1.11.1.6]
* 110450694: catalase-like [K03781; EC 1.11.1.6]
* 110454894: superoxide dismutase [Mn], mitochondrial-like [K04564; EC 1.15.1.1]
* 110461622: uncharacterized protein LOC110461622 [K04564; EC 1.15.1.1]
* 110451548: serine-protein kinase ATM-like isoform X1 [K04728; EC 2.7.11.1]
* 110440237: phosphoenolpyruvate carboxykinase [GTP]-like [K01596; EC 4.1.1.32]
* 110448199: phosphoenolpyruvate carboxykinase, cytosolic [GTP]-like isoform X1 [K01596; EC 4.1.1.32]
* 110445661: glucose-6-phosphatase 3-like isoform X1 [K01084; EC 3.1.3.9]
* 110443429: F-box only protein 25-like [K10305]
* 110454546: F-box only protein 32-like [K10305]
